Isopentenyl diphosphate biosynthesis via mevalonate pathway in Natrarchaeobius chitinivorans

Class: Isoprenoid biosynthesis. Proteins placed by automatic annotation (unreviewed entries).

Sub-pathway: isopentenyl diphosphate from (R)-mevalonate
Step 1 of 3: mevalonate kinase (EC 2.7.1.36). Genes: mvk (EA473_07260, A0A3N6NBF3)
  (R)-mevalonate + ATP = (R)-5-phosphomevalonate + ADP + H(+) [RHEA:17065]
